Trehalose biosynthesis in Corallococcus terminator

Class: Glycan biosynthesis. Proteins placed by automatic annotation (unreviewed entries).

Other members. Genes: treZ (D7V88_18865, A0A3A8IT82), treZ (D7V88_07700, A0A3A8JQS2)
